Solute transport > carrier-mediated transport > DMT superfamily > solute transporter (UmamiT)
Zoysia japonica ssp. nagirizaki, MapMan bin assignment (PLAZA 5.0)

Identifier: 24.2.1.5
Parent bin: Solute transport > carrier-mediated transport > DMT superfamily

Genes assigned to this bin (56):
Zjn_sc00001.1.g08240.1.am.mk, Zjn_sc00001.1.g11990.1.am.mk, Zjn_sc00003.1.g12310.1.sm.mk, Zjn_sc00004.1.g00540.1.sm.mkhc, Zjn_sc00004.1.g14150.1.am.mk, Zjn_sc00005.1.g02560.1.am.mk, Zjn_sc00005.1.g07570.1.am.mkhc, Zjn_sc00006.1.g05660.1.sm.mk, Zjn_sc00007.1.g03600.1.sm.mkhc, Zjn_sc00007.1.g07620.1.am.mkhc, Zjn_sc00008.1.g01070.1.am.mkhc, Zjn_sc00009.1.g09240.1.sm.mkhc, Zjn_sc00010.1.g00400.1.sm.mkhc, Zjn_sc00012.1.g01350.1.sm.mk, Zjn_sc00012.1.g07900.1.am.mk, Zjn_sc00015.1.g08070.1.sm.mkhc, Zjn_sc00016.1.g06340.1.am.mk, Zjn_sc00016.1.g06350.1.sm.mk, Zjn_sc00016.1.g06360.1.am.mk, Zjn_sc00017.1.g06590.1.sm.mk, Zjn_sc00020.1.g04350.1.sm.mk, Zjn_sc00022.1.g04040.1.sm.mkhc, Zjn_sc00022.1.g04050.1.am.mk, Zjn_sc00025.1.g01630.1.am.mk, Zjn_sc00027.1.g06080.1.am.mk,
Zjn_sc00031.1.g04220.1.am.mk, Zjn_sc00035.1.g01060.1.am.mk, Zjn_sc00039.1.g02710.1.sm.mk, Zjn_sc00039.1.g02730.1.sm.mkhc, Zjn_sc00040.1.g02690.1.am.mkhc, Zjn_sc00049.1.g03490.1.am.mkhc, Zjn_sc00058.1.g02940.1.am.mk, Zjn_sc00060.1.g00050.1.am.mk, Zjn_sc00060.1.g00060.1.am.mk, Zjn_sc00066.1.g03550.1.am.mkhc, Zjn_sc00067.1.g01290.1.am.mk, Zjn_sc00067.1.g01300.1.sm.mk, Zjn_sc00068.1.g02660.1.am.mkhc, Zjn_sc00078.1.g03280.1.sm.mkhc, Zjn_sc00079.1.g00280.1.am.mk, Zjn_sc00079.1.g00350.1.am.mk, Zjn_sc00080.1.g01240.1.sm.mkhc, Zjn_sc00085.1.g00650.1.sm.mk, Zjn_sc00109.1.g00510.1.am.mk, Zjn_sc00109.1.g00530.1.am.mk, Zjn_sc00130.1.g00490.1.sm.mk, Zjn_sc00130.1.g00500.1.am.mk, Zjn_sc00130.1.g00510.1.am.mk, Zjn_sc00130.1.g00520.1.am.mk, Zjn_sc00138.1.g00630.1.am.mk,
Zjn_sc00155.1.g00260.1.am.mk, Zjn_sc00170.1.g00060.1.am.mk, Zjn_sc00184.1.g00040.1.am.mkhc, Zjn_sc00364.1.g00010.1.am.mk, Zjn_sc00872.1.g00010.1.sm.mk, Zjn_sc11103.1.g00010.1.am.mk
